Carbohydrate-active enzymes of one genome, by CAZy family (locus or protein name [GenBank protein]).
Glycoside Hydrolases (GH) in 94 proteins; GlycosylTransferases (GT) in 62 proteins; Polysaccharide Lyases (PL) in 10 proteins; Carbohydrate Esterases (CE) in 20 proteins; Carbohydrate-Binding Modules (CBM) in 36 proteins

GH1
  J4I02_17315 [WDM20771.1]
  J4I02_19410 [WDM21122.1]
  J4I02_20970 [WDM21393.1]
  J4I02_20105 (AscB) [WDM21249.1]
  J4I02_18870 [WDM21032.1]
  J4I02_08875 [WDM23589.1]
  J4I02_11975 [WDM24136.1]
  J4I02_24115 [WDM24536.1]
GH2
  J4I02_01385 [WDM22352.1]
  J4I02_23830 [WDM21901.1]
  J4I02_09605 [WDM23711.1]
GH3
  J4I02_01755 [WDM24248.1]
GH3+CBM6
  J4I02_23225 [WDM21789.1]
GH4
  J4I02_05695 [WDM23055.1]
  J4I02_19065 [WDM21063.1]
GH5
  J4I02_21420 [WDM21474.1]
  J4I02_17775 [WDM20848.1]
GH5+CBM3
  J4I02_17965 [WDM20881.1]
GH5+CBM46
  J4I02_24875 [WDM22076.1]
GH6+CBM3
  J4I02_05700 [WDM23056.1]
GH10
  J4I02_24595 [WDM22033.1]
GH11
  J4I02_05490 [WDM23038.1]
GH13
  J4I02_23810 [WDM21897.1]
  J4I02_03555 (TreC) [WDM22700.1]
  J4I02_02325 [WDM22491.1]
  J4I02_12435 [WDM24208.1]
GH14+CBM25+GH13
  J4I02_23980 [WDM24534.1]
GH16
  J4I02_21425 [WDM21475.1]
  J4I02_12120 [WDM24155.1]
GH18
  J4I02_20545 [WDM21310.1]
  J4I02_08045 [WDM23455.1]
  J4I02_02210 [WDM22469.1]
GH23
  J4I02_16330 [WDM20599.1]
  J4I02_08745 [WDM23568.1]
GH25
  J4I02_06180 [WDM23141.1]
GH26
  J4I02_15855 [WDM20513.1]
  J4I02_02440 [WDM22513.1]
  J4I02_06325 [WDM23169.1]
GH27
  J4I02_11920 [WDM24130.1]
GH28
  J4I02_15935 [WDM20527.1]
GH30
  J4I02_03635 [WDM22713.1]
GH31
  J4I02_09695 (YicI) [WDM23725.1]
GH32
  J4I02_03950 [WDM22768.1]
  J4I02_01640 [WDM22393.1]
  J4I02_08015 [WDM23449.1]
  J4I02_21395 [WDM21469.1]
GH32+CBM66+CBM66+CBM38+GH32+CBM66
  J4I02_07985 [WDM24329.1]
GH33
  J4I02_20125 [WDM21251.1]
GH36
  J4I02_04035 [WDM22781.1]
  J4I02_02895 [WDM22587.1]
  J4I02_12880 [WDM19994.1]
  J4I02_12355 [WDM24192.1]
GH42
  J4I02_03725 [WDM22731.1]
  J4I02_09855 [WDM23756.1]
  J4I02_15700 [WDM24426.1]
GH43
  J4I02_01680 [WDM22401.1]
  J4I02_24105 [WDM21949.1]
  J4I02_04550 [WDM22870.1]
  J4I02_09530 [WDM23700.1]
  J4I02_09525 [WDM24352.1]
GH43+CBM13
  J4I02_08030 [WDM23452.1]
GH43+CBM22+CBM91
  J4I02_12095 [WDM24151.1]
GH43+CBM6+CBM36
  J4I02_12090 [WDM24150.1]
GH43+CBM91
  J4I02_15920 [WDM20524.1]
GH48
  J4I02_12215 (fragment) [WDM24170.1]
GH51
  J4I02_15240 [WDM20415.1]
  J4I02_01315 [WDM22340.1]
  J4I02_01775 [WDM24249.1]
GH52
  J4I02_23970 [WDM21926.1]
GH53
  J4I02_15695 [WDM20490.1]
GH55
  J4I02_14735 (fragment) [WDM20324.1]
GH65
  J4I02_01465 [WDM22366.1]
GH67
  J4I02_23975 [WDM21927.1]
GH68
  J4I02_03945 [WDM22767.1]
GH81+CBM56
  J4I02_21255 [WDM21443.1]
GH84
  J4I02_01875 [WDM22434.1]
GH88
  J4I02_11415 [WDM24046.1]
GH94
  J4I02_01750 [WDM24247.1]
GH95
  J4I02_20975 [WDM21394.1]
GH105
  J4I02_24055 [WDM21940.1]
  J4I02_04185 [WDM24285.1]
GH127
  J4I02_01330 [WDM22343.1]
GH130
  J4I02_23735 [WDM21882.1]
  J4I02_23760 [WDM21887.1]
GH146
  J4I02_01360 [WDM22348.1]
GH161
  J4I02_18865 [WDM21031.1]
GHnc
  J4I02_03280 [WDM24268.1]
GT1
  J4I02_21390 [WDM21468.1]
  J4I02_21355 [WDM21461.1]
GT2
  J4I02_18985 [WDM21051.1]
  J4I02_22070 [WDM21575.1]
  J4I02_22035 [WDM21568.1]
  J4I02_19525 [WDM21142.1]
  J4I02_19145 [WDM21077.1]
  J4I02_19530 [WDM21143.1]
  J4I02_08495 [WDM23526.1]
  J4I02_22420 [WDM21638.1]
  J4I02_08500 [WDM23527.1]
  J4I02_22310 [WDM21619.1]
  J4I02_01285 [WDM22334.1]
  J4I02_19000 [WDM21054.1]
  J4I02_22040 (fragment) [WDM21569.1]
  J4I02_19535 [WDM21144.1]
  J4I02_19430 [WDM21126.1]
  J4I02_19515 [WDM21140.1]
  J4I02_22315 [WDM21620.1]
  J4I02_07520 [WDM23366.1]
  J4I02_19455 [WDM21130.1]
  J4I02_06270 [WDM23158.1]
  J4I02_06295 [WDM23163.1]
  J4I02_01810 [WDM22424.1]
  J4I02_21050 [WDM21408.1]
  J4I02_21045 [WDM24503.1]
GT4
  J4I02_19550 [WDM21146.1]
  J4I02_19445 [WDM21129.1]
  J4I02_22085 [WDM21578.1]
  J4I02_06305 [WDM23165.1]
  J4I02_19435 [WDM21127.1]
  J4I02_06380 [WDM23180.1]
  J4I02_06300 [WDM23164.1]
  J4I02_06310 [WDM23166.1]
  J4I02_22105 [WDM21582.1]
  J4I02_22110 [WDM21583.1]
  J4I02_14290 (BshA) [WDM20240.1]
  J4I02_06385 [WDM23181.1]
  J4I02_18990 [WDM21052.1]
  J4I02_22100 [WDM21581.1]
  J4I02_22115 [WDM21584.1]
  J4I02_19480 [WDM21134.1]
  J4I02_09360 [WDM23673.1]
  J4I02_11880 [WDM24123.1]
  J4I02_09630 [WDM23715.1]
GT5
  J4I02_13370 (GlgA) [WDM20082.1]
GT26
  J4I02_06390 [WDM23182.1]
  J4I02_06280 [WDM23160.1]
  J4I02_22565 [WDM21665.1]
GT28
  J4I02_03340 [WDM22667.1]
  J4I02_16145 (MurG) [WDM20564.1]
  J4I02_02690 [WDM24258.1]
  J4I02_07510 [WDM24321.1]
GT35
  J4I02_11260 [WDM24020.1]
GT51
  J4I02_13730 [WDM20146.1]
  J4I02_15550 [WDM20469.1]
  J4I02_15315 [WDM20426.1]
  J4I02_00590 [WDM24239.1]
GT119
  J4I02_16150 (SpovE) [WDM20565.1]
  J4I02_15495 (FtsW) [WDM20459.1]
  J4I02_22740 [WDM21698.1]
GT121
  J4I02_06275 [WDM23159.1]
PL1
  J4I02_17815 [WDM20855.1]
  J4I02_07620 [WDM23384.1]
PL1+CBM108+CE8
  J4I02_21360 [WDM21462.1]
PL3
  J4I02_05050 [WDM22960.1]
PL9
  J4I02_16915 [WDM20707.1]
  J4I02_24045 [WDM21938.1]
PL11
  J4I02_05640 [WDM23049.1]
  J4I02_05305 [WDM24295.1]
PL33
  J4I02_11405 [WDM24044.1]
CE4
  J4I02_06680 [WDM23229.1]
  J4I02_24060 [WDM21941.1]
  J4I02_02330 (PdaA) [WDM22492.1]
  J4I02_21625 (PdaB) [WDM21494.1]
  J4I02_14585 [WDM20294.1]
  J4I02_02545 [WDM22532.1]
  J4I02_18285 [WDM20937.1]
  J4I02_13340 [WDM20076.1]
  J4I02_09040 [WDM23615.1]
  J4I02_10590 [WDM23898.1]
CE7
  J4I02_23730 [WDM21881.1]
  J4I02_17950 [WDM20878.1]
CE8
  J4I02_15925 [WDM20525.1]
CE9
  J4I02_19310 (NagA) [WDM21107.1]
CE12
  J4I02_15965 [WDM20533.1]
  J4I02_04180 [WDM24284.1]
  J4I02_11720 [WDM24100.1]
  J4I02_07400 [WDM24319.1]
CE14
  J4I02_14295 (Bshb1) [WDM20241.1]
CBM13+GH5
  J4I02_19790 [WDM24492.1]
CBM16
  J4I02_17635 [WDM20825.1]
CBM26+GH13
  J4I02_12600 [WDM19951.1]
CBM32
  J4I02_03595 [WDM22708.1]
CBM34+GH13
  J4I02_02365 [WDM22499.1]
CBM35+CBM35+GH26
  J4I02_02925 [WDM22593.1]
CBM48+GH13
  J4I02_13375 (GlgB) [WDM20083.1]
CBM48+GH13+CBM41
  J4I02_18140 (PulA) [WDM20912.1]
CBM50
  J4I02_22470 [WDM21648.1]
  J4I02_06080 [WDM23122.1]
  J4I02_24915 [WDM22084.1]
  J4I02_13345 [WDM20077.1]
  J4I02_06130 [WDM24305.1]
  J4I02_13630 [WDM24395.1]
CBM50+CBM50
  J4I02_09075 [WDM23621.1]
  J4I02_18630 [WDM20988.1]
CBM54
  J4I02_11550 [WDM24072.1]
CBM63
  J4I02_16800 [WDM20684.1]
CBM66+PL1
  J4I02_01430 [WDM22361.1]
CBMnc
  J4I02_09495 [WDM24351.1]

This is Paenibacillus polymyxa SF05.